MapMan bin: Multi-process regulation > YDA-MAPK signalling module
Species: Physcomitrium patens
Database: MapMan bin assignment (MapMan store resource 542)
Identifier: 27.14
Parent bin: Multi-process regulation
Child terms with annotated genes: Multi-process regulation > YDA-MAPK signalling module > MAP3K kinase (YDA) (2); Multi-process regulation > YDA-MAPK signalling module > MAPK kinase (MPK3/6) (1)

Multi-process regulation > YDA-MAPK signalling module > MAP3K kinase (YDA) (2):
- pp3c20_16130v3.1
- pp3c8_10220v3.1

Multi-process regulation > YDA-MAPK signalling module > MAPK kinase (MPK3/6) (1):
pp3c1_22480v3.1
